L-valine degradation in Tsukamurella sputi

Class: Amino-acid degradation. Proteins placed by automatic annotation (unreviewed entries).

Member: 3-hydroxyisobutyrate dehydrogenase (EC 1.1.1.31). Genes: mmsB (FK268_15460, A0A5C5RLS1)
  3-hydroxy-2-methylpropanoate + NAD(+) = 2-methyl-3-oxopropanoate + NADH + H(+) [RHEA:17681]
